DNA replication - Pseudoalteromonas luteoviolacea
KEGG pathway plz03030
Organism: Pseudoalteromonas luteoviolacea (Prokaryotes > Bacteria > other Gammaproteobacteria > Pseudoalteromonas)
Genes are placed on KEGG's reference pathway by orthology. The organism may not use every step.
Class: Genetic Information Processing > Replication and repair

[Genes]
  S4054249_08245: hypothetical protein [K02342; EC 2.7.7.7]
  S4054249_03570: hypothetical protein [K02342; EC 2.7.7.7]
  S4054249_17195: DNA polymerase III subunit epsilon [K02342; EC 2.7.7.7]
  dnaE (S4054249_06690): DNA polymerase III subunit alpha [K02337; EC 2.7.7.7]
  S4054249_14900: AAA family ATPase [K02343; EC 2.7.7.7]
  S4054249_12255: hypothetical protein [K02341; EC 2.7.7.7]
  S4054249_05655: DNA polymerase III subunit delta [K02340; EC 2.7.7.7]
  S4054249_04485: DNA polymerase III subunit chi [K02339; EC 2.7.7.7]
  S4054249_00010: DNA polymerase III subunit beta [K02338; EC 2.7.7.7]
  S4054249_01750: replicative DNA helicase [K02314; EC 5.6.2.3]
  dnaG (S4054249_18045): DNA primase [K02316; EC 2.7.7.101]
  S4054249_19155: single-stranded DNA-binding protein [K03111]
  S4054249_17200: ribonuclease HI [K03469; EC 3.1.26.4]
  S4054249_12760: ribonuclease HI [K03469; EC 3.1.26.4]
  rnhB (S4054249_06685): ribonuclease HII [K03470; EC 3.1.26.4]
  S4054249_01520: DNA polymerase I [K02335; EC 2.7.7.7]
  ligA (S4054249_17560): DNA ligase (NAD(+)) LigA [K01972; EC 6.5.1.2]
